RNA polymerase - Idiomarina abyssalis
KEGG pathway iab03020
Organism: Idiomarina abyssalis (Prokaryotes > Bacteria > other Gammaproteobacteria > Idiomarina)
Derived from the reference map by orthology, which does not show that the pathway is active here.
Only part of this genome's gene assignments is listed here.
Class: Genetic Information Processing > Transcription

Genes
- rpoA (K5X84_08960): DNA-directed RNA polymerase subunit alpha [K03040; EC 2.7.7.6]
- rpoB (K5X84_01585): DNA-directed RNA polymerase subunit beta [K03043; EC 2.7.7.6]
- rpoC (K5X84_01590): DNA-directed RNA polymerase subunit beta' [K03046; EC 2.7.7.6]
- rpoZ (K5X84_11315): DNA-directed RNA polymerase subunit omega [K03060; EC 2.7.7.6]
